N(7)-methylguanine-tRNA biosynthesis in Delftia acidovorans SPH-1

Class: tRNA modification. Proteins placed by automatic annotation (unreviewed entries).

Member: tRNA (guanine(46)-N(7))-methyltransferase (EC 2.1.1.33). Genes: trmB (Daci_4050, A9C0B5)
  guanosine(46) in tRNA + S-adenosyl-L-methionine = N(7)-methylguanosine(46) in tRNA + S-adenosyl-L-homocysteine [RHEA:42708]
